Organism: Legionella maceachernii. Proteins placed by automatic annotation (unreviewed entries).

Sub-pathway: 5-aminolevulinate from L-glutamyl-tRNA(Glu)
Step 1 of 2: glutamyl-tRNA reductase (EC 1.2.1.70). Genes: hemA (Lmac_0384, A0A0W0WFF8)
  (S)-4-amino-5-oxopentanoate + tRNA(Glu) + NADP(+) = L-glutamyl-tRNA(Glu) + NADPH + H(+) [RHEA:12344]
Step 2 of 2: glutamate-1-semialdehyde 2,1-aminomutase (EC 5.4.3.8). Genes: hemL (Lmac_0957, A0A0W0W8V0)
  (S)-4-amino-5-oxopentanoate = 5-aminolevulinate [RHEA:14265]

Sub-pathway: coproporphyrinogen-III from 5-aminolevulinate
Step 1 of 4: porphobilinogen synthase (EC 4.2.1.24). Genes: hemB (Lmac_1656, A0A0W0W0X2)
  2 5-aminolevulinate = porphobilinogen + 2 H2O + H(+) [RHEA:24064]
Step 2 of 4: hydroxymethylbilane synthase (EC 2.5.1.61). Genes: hemC (Lmac_1865, A0A0W0VZV2)
  4 porphobilinogen + H2O = hydroxymethylbilane + 4 NH4(+) [RHEA:13185]
Step 3 of 4: uroporphyrinogen-III synthase (EC 4.2.1.75). Genes: hemD (Lmac_1864, A0A0W0VZG8)
  hydroxymethylbilane = uroporphyrinogen III + H2O [RHEA:18965]
Step 4 of 4: uroporphyrinogen decarboxylase (EC 4.1.1.37). Genes: hemE (Lmac_2554, A0A0W0VWQ6)
  uroporphyrinogen III + 4 H(+) = coproporphyrinogen III + 4 CO2 [RHEA:19865]

Sub-pathway: protoporphyrinogen-IX from coproporphyrinogen-III (O2 route)
Step 1 of 1: coproporphyrinogen oxidase (EC 1.3.3.3). Genes: hemF (Lmac_0107, A0A0W0WHV3)
  coproporphyrinogen III + O2 + 2 H(+) = protoporphyrinogen IX + 2 CO2 + 2 H2O [RHEA:18257]

Sub-pathway: protoporphyrin-IX from protoporphyrinogen-IX
Step 1 of 1. Genes: Lmac_0954 (A0A0W0W8U1)
  protoporphyrinogen IX + 3 A = protoporphyrin IX + 3 AH2 [RHEA:62000]

Pathway: protoporphyrin-IX biosynthesis (porphyrin-containing compound metabolism) in Legionella maceachernii.
